# Amino acid metabolism > biosynthesis > serine family > cysteine > O-acetylserine sulfydrylase (OASS)

Organism: Triticum dicoccoides
Source: MapMan bin assignment (PLAZA 5.0)

Genes assigned to this bin (1):
- TRIDC3AG010550

Identifier: 4.1.4.2.2
Parent bin: Amino acid metabolism > biosynthesis > serine family > cysteine
